L-lysine biosynthesis via DAP pathway in Morganella morganii subsp. morganii KT

Class: Amino-acid biosynthesis. Proteins placed by automatic annotation (unreviewed entries).

Sub-pathway: (S)-tetrahydrodipicolinate from L-aspartate
Step 1 of 4: aspartate kinase (EC 2.7.2.4). Genes: MU9_723 (J7TLL0)
  L-aspartate + ATP = 4-phospho-L-aspartate + ADP [RHEA:23776]
Step 1 of 4: aspartate kinase (EC 2.7.2.4); homoserine dehydrogenase (EC 1.1.1.3). Genes: MU9_836 (J7TNN6), MU9_592 (M1SBL8)
  L-aspartate + ATP = 4-phospho-L-aspartate + ADP [RHEA:23776]
  L-homoserine + NADP(+) = L-aspartate 4-semialdehyde + NADPH + H(+) [RHEA:15761]
  L-homoserine + NAD(+) = L-aspartate 4-semialdehyde + NADH + H(+) [RHEA:15757]
Step 2 of 4: aspartate-semialdehyde dehydrogenase (EC 1.2.1.11). Genes: asd (MU9_483, M1S4Q4)
  L-aspartate 4-semialdehyde + phosphate + NADP(+) = 4-phospho-L-aspartate + NADPH + H(+) [RHEA:24284]
Step 3 of 4: 4-hydroxy-tetrahydrodipicolinate synthase (EC 4.3.3.7). Genes: dapA (MU9_2481, J7U3S8)
  L-aspartate 4-semialdehyde + pyruvate = (2S,4S)-4-hydroxy-2,3,4,5-tetrahydrodipicolinate + H2O + H(+) [RHEA:34171]
Step 4 of 4: 4-hydroxy-tetrahydrodipicolinate reductase (EC 1.17.1.8). Genes: dapB (MU9_855, J7SK87)
  (S)-2,3,4,5-tetrahydrodipicolinate + NAD(+) + H2O = (2S,4S)-4-hydroxy-2,3,4,5-tetrahydrodipicolinate + NADH + H(+) [RHEA:35323]
  (S)-2,3,4,5-tetrahydrodipicolinate + NADP(+) + H2O = (2S,4S)-4-hydroxy-2,3,4,5-tetrahydrodipicolinate + NADPH + H(+) [RHEA:35331]

Sub-pathway: DL-2,6-diaminopimelate from (S)-tetrahydrodipicolinate
Step 1 of 1: diaminopimelate dehydrogenase (EC 1.4.1.16). Genes: MU9_1099 (J7TEL5)
  meso-2,6-diaminopimelate + NADP(+) + H2O = (S)-2-amino-6-oxoheptanedioate + NH4(+) + NADPH + H(+) [RHEA:13561]

Sub-pathway: LL-2,6-diaminopimelate from (S)-tetrahydrodipicolinate (succinylase route)
Step 1 of 3: 2,3,4,5-tetrahydropyridine-2,6-dicarboxylate N-succinyltransferase (EC 2.3.1.117). Genes: dapD (MU9_930, J7U689)
  (S)-2,3,4,5-tetrahydrodipicolinate + succinyl-CoA + H2O = (S)-2-succinylamino-6-oxoheptanedioate + CoA [RHEA:17325]
Step 2 of 3: succinyldiaminopimelate transaminase (EC 2.6.1.17); acetylornithine transaminase (EC 2.6.1.11). Genes: argD (MU9_660, J7TPK5)
  N-succinyl-(2S,6S)-2,6-diaminopimelate + 2-oxoglutarate = (S)-2-succinylamino-6-oxoheptanedioate + L-glutamate [RHEA:11960]
  N(2)-acetyl-L-ornithine + 2-oxoglutarate = N-acetyl-L-glutamate 5-semialdehyde + L-glutamate [RHEA:18049]
Step 3 of 3: succinyl-diaminopimelate desuccinylase (EC 3.5.1.18). Genes: dapE (MU9_2466, J7U3U4)
  N-succinyl-(2S,6S)-2,6-diaminopimelate + H2O = (2S,6S)-2,6-diaminopimelate + succinate [RHEA:22608]

Sub-pathway: DL-2,6-diaminopimelate from LL-2,6-diaminopimelate
Step 1 of 1: diaminopimelate epimerase (EC 5.1.1.7). Genes: dapF (MU9_236, J7TGA6)
  (2S,6S)-2,6-diaminopimelate = meso-2,6-diaminopimelate [RHEA:15393]

Sub-pathway: L-lysine from DL-2,6-diaminopimelate
Step 1 of 1: diaminopimelate decarboxylase (EC 4.1.1.20). Genes: lysA (MU9_1261, J7U4K6)
  meso-2,6-diaminopimelate + H(+) = L-lysine + CO2 [RHEA:15101]
